# O-Antigen nucleotide sugar biosynthesis - Candidatus Formimonas warabiya
KEGG pathway fwa00541
Organism: Candidatus Formimonas warabiya (Prokaryotes > Bacteria > Clostridia > Formimonas)
Genes are placed on KEGG's reference pathway by orthology. The organism may not use every step.
Class: Metabolism > Glycan biosynthesis and metabolism

The O-antigen is a repetitive glycan polymer with a repeat unit of two to six sugar residues, and comprises the outermost and immunogenic domain of the lipopolysaccharide (map00540). Most of the sugar residues are derived from nucleotide sugars and the genes for their biosynthesis seem to be well conserved among Gram-negative bacterial species. They include UDP-sugars synthesized from Glc-1P via UDP-Glc or from GlcNAc-1P via UDP-GlcNAc, GDP-sugars synthesized from Fru-6P via GDP-Man, and dTDP-sugars and CDP-sugars synthesized from Glc-1P via dTDP-Glc and CDP-Glc, respectively. CMP-sugars are also synthesized from UDP-GlcNAc. The O-antigen nucleotide sugar biosynthesis genes often form gene clusters with glycosyltransferase genes and other processing genes such as for translocation and polymerization.

UDP-ManNAcA biosynthesis, UDP-GlcNAc => UDP-ManNAcA (module M01014, complete in this genome)
1. UDP-N-acetyl-alpha-D-glucosamine <=> UDP-N-acetyl-D-mannosamine (R00420, EC 5.1.3.14). Catalysed by UDP-N-acetylglucosamine 2-epimerase (non-hydrolysing): DCMF_15435.
2. UDP-N-acetyl-D-mannosamine => UDP-N-acetyl-D-mannosaminouronate. UDP-N-acetyl-D-mannosamine + 2 NAD+ + H2O <=> UDP-N-acetyl-D-mannosaminouronate + 2 NADH + 2 H+ (R03317, EC 1.1.1.336). Catalysed by UDP-N-acetyl-D-mannosaminuronic acid dehydrogenase: DCMF_06635.

CDP-Abe biosynthesis, Glc-1P => CDP-Abe (module M01030, partly present)
1. D-Glucose 1-phosphate <=> CDP-glucose. CTP + D-Glucose 1-phosphate <=> Diphosphate + CDP-glucose (R00956, EC 2.7.7.33). Catalysed by glucose-1-phosphate cytidylyltransferase: DCMF_13680.
2. CDP-glucose => CDP-4-dehydro-6-deoxy-D-glucose. CDP-glucose <=> CDP-4-dehydro-6-deoxy-D-glucose + H2O (R02426, EC 4.2.1.45). Catalysed by CDP-glucose 4,6-dehydratase: DCMF_13675.
3. CDP-4-dehydro-6-deoxy-D-glucose => CDP-4-dehydro-3,6-dideoxy-D-glucose. CDP-4-dehydro-3,6-dideoxy-D-glucose + NAD+ + H2O <=> CDP-4-dehydro-6-deoxy-D-glucose + NADH + H+ (R03391, EC 1.17.1.1). Catalysed by CDP-4-dehydro-6-deoxyglucose reductase, E1: DCMF_13670. Alternatively: CDP-4-dehydro-3,6-dideoxy-D-glucose + NADP+ + H2O <=> CDP-4-dehydro-6-deoxy-D-glucose + NADPH + H+ (R03392, EC 1.17.1.1). Catalysed by CDP-4-dehydro-6-deoxyglucose reductase, E1: DCMF_13670.
4. CDP-4-dehydro-3,6-dideoxy-D-glucose => CDP-abequose. Reaction R08711. No gene is listed for this step.

dTDP-L-Rha biosynthesis, Glc-1P => dTDP-L-Rha (module M00793, partly present)
1. D-Glucose 1-phosphate => dTDP-glucose. dTTP + D-Glucose 1-phosphate <=> Diphosphate + dTDP-glucose (R02328, EC 2.7.7.24). Catalysed by glucose-1-phosphate thymidylyltransferase: DCMF_06565, DCMF_21310.
2. dTDP-glucose => dTDP-4-oxo-6-deoxy-D-glucose. dTDP-glucose <=> dTDP-4-oxo-6-deoxy-D-glucose + H2O (R06513, EC 4.2.1.46). Catalysed by dTDP-glucose 4,6-dehydratase: DCMF_06560, DCMF_11980, DCMF_21315.
3. dTDP-4-oxo-6-deoxy-D-glucose => dTDP-4-dehydro-beta-L-rhamnose. Reaction R06514. No gene is listed for this step.
4. dTDP-4-dehydro-beta-L-rhamnose => dTDP-L-rhamnose. Reaction R02777. No gene is listed for this step.

Further reactions
UDP-glucose => UDP-glucuronate. UDP-glucose + H2O + 2 NAD+ <=> UDP-glucuronate + 2 NADH + 2 H+ (R00286, EC 1.1.1.22). Catalysed by UDPglucose 6-dehydrogenase: DCMF_11900, DCMF_25840.
2,4-Diacetamido-2,4,6-trideoxy-D-mannopyranose => N,N'-Diacetyllegionaminate. 2,4-Diacetamido-2,4,6-trideoxy-D-mannopyranose + Phosphoenolpyruvate + H2O <=> N,N'-Diacetyllegionaminate + Orthophosphate (R10304, EC 2.5.1.101). Catalysed by N,N'-diacetyllegionaminate synthase: DCMF_13725.
D-Mannose 1-phosphate <=> GDP-mannose. GTP + D-Mannose 1-phosphate <=> Diphosphate + GDP-mannose (R00885, EC 2.7.7.13). Catalysed by mannose-1-phosphate guanylyltransferase: DCMF_21530, DCMF_25880; mannose-1-phosphate guanylyltransferase / phosphomannomutase: DCMF_00410.
D-Glucose 1-phosphate <=> UDP-glucose. UTP + D-Glucose 1-phosphate <=> Diphosphate + UDP-glucose (R00289, EC 2.7.7.9). Catalysed by UTP--glucose-1-phosphate uridylyltransferase: DCMF_06775.
N-Acetyl-alpha-D-glucosamine 1-phosphate => UDP-N-acetyl-alpha-D-glucosamine. UTP + N-Acetyl-alpha-D-glucosamine 1-phosphate <=> Diphosphate + UDP-N-acetyl-alpha-D-glucosamine (R00416, EC 2.7.7.23). Catalysed by bifunctional UDP-N-acetylglucosamine pyrophosphorylase / glucosamine-1-phosphate N-acetyltransferase: DCMF_21435.

Compounds on the reference map, across all species
UDP-glucose; UDP-N-acetyl-alpha-D-glucosamine; UDP-alpha-D-galactose; D-Fructose 6-phosphate; GDP-mannose; D-Glucose 1-phosphate; CMP-N-acetylneuraminate; UDP-glucuronate; UDP-N-acetyl-D-galactosamine; N-Acetylneuraminate; D-Mannose 6-phosphate; GDP-L-fucose; CDP-glucose; UDP-D-galacturonate; D-Mannose 1-phosphate; N-Acetyl-D-mannosamine; dTDP-4-dehydro-beta-L-rhamnose; dTDP-glucose; UDP-N-acetyl-D-mannosamine; CDP-4-dehydro-6-deoxy-D-glucose; GDP-4-dehydro-6-deoxy-D-mannose; CDP-abequose; UDP-L-iduronate; GDP-6-deoxy-D-talose; GDP-6-deoxy-D-mannose; dTDP-6-deoxy-beta-L-talose; dTDP-L-rhamnose; CDP-3,6-dideoxy-D-glucose; CDP-3,6-dideoxy-D-mannose; UDP-alpha-D-galactofuranose; dTDP-4-amino-4,6-dideoxy-D-glucose; CDP-4-dehydro-3,6-dideoxy-D-glucose; dTDP-4-amino-4,6-dideoxy-D-galactose; N-Acetyl-alpha-D-glucosamine 1-phosphate; UDP-N-acetyl-2-amino-2-deoxy-D-glucuronate; UDP-2-acetamido-4-dehydro-2,6-dideoxyglucose; UDP-2-acetamido-4-amino-2,4,6-trideoxy-alpha-D-glucose; dTDP-4-acetamido-4,6-dideoxy-D-glucose; UDP-N-acetyl-D-mannosaminouronate; dTDP-D-fucose; dTDP-4-oxo-6-deoxy-D-glucose; dTDP-3-oxo-6-deoxy-D-glucose; dTDP-3-amino-3,6-dideoxy-D-glucose; UDP-N-acetyl-D-galactosaminuronic acid; CDP-4-dehydro-3,6-dideoxy-D-glucose epimer; CDP-ascarylose; UDP-2,3-diacetamido-2,3-dideoxy-alpha-D-glucuronate; UDP-2,3-diacetamido-2,3-dideoxy-alpha-D-mannuronate; UDP-2-acetamido-2,6-dideoxy-beta-L-arabino-hexos-4-ulose; dTDP-3-amino-3,6-dideoxy-alpha-D-galactopyranose; dTDP-3-dehydro-6-deoxy-alpha-D-galactopyranose; UDP-4-amino-4,6-dideoxy-N-acetyl-beta-L-altrosamine; UDP-2,4-bis(acetamido)-2,4,6-trideoxy-beta-L-altropyranose; 2,4-Bis(acetamido)-2,4,6-trideoxy-beta-L-altropyranose; Pseudaminic acid; CMP-pseudaminic acid; dTDP-3-acetamido-3,6-dideoxy-alpha-D-galactopyranose; UDP-2-acetamido-3-amino-2,3-dideoxy-alpha-D-glucuronate; UDP-2-acetamido-2-deoxy-alpha-D-ribo-hex-3-uluronate; dTDP-4-acetamido-4,6-dideoxy-alpha-D-galactose; GDP-4-dehydro-3,6-dideoxy-alpha-D-mannose; GDP-beta-L-colitose; GDP-4-amino-4,6-dideoxy-alpha-D-mannose; GDP-4-acetamido-4,6-dideoxy-alpha-D-mannose; dTDP-alpha-D-fucofuranose; UDP-2-acetamido-2,6-dideoxy-beta-L-talose; UDP-2-acetamido-2,6-dideoxy-beta-L-lyxo-4-hexulose; UDP-N-acetyl-beta-L-fucosamine; UDP-2-acetamido-2-deoxy-alpha-D-galacturonamide; UDP-2,3-dideoxy-2-acetamido-3-acetamidino-alpha-D-mannuronic acid; UDP-2-acetamido-4-(D-alanylamino)-2,4,6-trideoxy-alpha-D-glucopyranose; UDP-2-acetamido-4-(D-alanylamino)-2,4,6-trideoxy-alpha-D-mannopyranose; 2-Acetamido-4-(D-alanylamino)-2,4,6-trideoxy-D-mannopyranose; 5-N-Acetyl-7-N-(D-alanyl)-legionaminic acid; CMP-5-N-acetyl-7-N-(D-alanyl)-legionaminic acid; UDP-2,4-diacetamido-2,4,6-trideoxy-beta-L-idose; UDP-2,4-diacetamido-2,4,6-trideoxy-beta-L-gulose; 2,4-Diacetamido-2,4,6-trideoxy-beta-L-gulose; 5,7-Diacetamido-3,5,7,9-tetradeoxy-L-glycero-D-galacto-non-2-ulosonic acid; CMP-5,7-diacetamido-3,5,7,9-tetradeoxy-L-glycero-D-galacto-non-2-ulosonic acid; dTDP-3-acetamido-3,6-dideoxy-alpha-D-glucose; UDP-2-acetamido-2,6-dideoxy-beta-L-mannose; UDP-2-acetamido-2,6-dideoxy-beta-L-glucose; UDP-2-acetamido-2,6-dideoxy-alpha-D-galactose; UDP-2-acetamido-2,6-dideoxy-alpha-D-glucose; UDP-2,6-dideoxy-2-acetamidino-beta-L-galactose; UDP-4-amino-4,6-dideoxy-N-acetyl-beta-L-idosamine; GDP-N-formyl-alpha-D-perosamine; UDP-2-acetamido-4-amino-2,4,6-trideoxy-D-galactose; UDP-2-acetamido-2-deoxy-L-altruronic acid

Modules complete in this genome
UDP-ManNAcA biosynthesis, UDP-GlcNAc => UDP-ManNAcA (M01014)

Related pathways
Amino sugar and nucleotide sugar metabolism
